One subsystem of Path2Models BMID000000140942, a genome-scale metabolic model of Ostreococcus tauri: 36 reactions and 30 genes.
The model assigns no subsystems; reactions are grouped by the KEGG pathway of their KEGG reaction, so a group may be only a fragment of its pathway. Arrows are two-way because the pipeline did not curate directions.

reaction | equation | compartment | EC | gene rule | PMID
Cytochrome c apocytochrome-c-lyase | holocytochrome c ⇌ heme b + Apocytochrome c | intracellular | 4.4.1.17 | OT_ostta17g01000 [Ot17g01080] or OT_ostta17g01450 [Ot17g01570] | -
protoheme IX farnesyltransferase | H2O + heme b + Farnesyl diphosphate ⇌ diphosphate(3-) + ferroheme o | intracellular | 2.5.1.- | OT_ostta04g04940 [Ot04g05160] | -
R07412 | ferroheme o ⇌ heme a | intracellular | - | OT_ostta14g02010 [Ot14g02350] | -
L-glutamate:tRNA(Glu) ligase (AMP-forming) | ATP + L-glutamate + tRNA(Glu) ⇌ diphosphate(3-) + AMP + L-glutamyl-tRNA(Glu) | intracellular | 6.1.1.17, 6.1.1.24 | OT_ostta01g04150 [Ot01g04070] or OT_ostta01g04340 [Ot01g04250] | -
L-glutamate-semialdehyde: NADP+ oxidoreductase(L-glutamyl-tRNA(Glu)-forming) | H(+) + NADPH + L-glutamyl-tRNA(Glu) ⇌ (S)-4-amino-5-oxopentanoic acid zwitterion + NADP(+) + tRNA(Glu) | intracellular | 1.2.1.70 | OT_ostta11g00690 [Ot11g00720] | -
(S)-4-Amino-5-oxopentanoate 4,5-aminomutase | 5-aminolevulinate ⇌ (S)-4-amino-5-oxopentanoic acid zwitterion | intracellular | 5.4.3.8 | OT_ostta20g00080 [Ot20g00090] | -
magnesium-protoporphyrin-IX 13-monomethyl ester,NADPH:oxygen oxidoreductase (hydroxylating) | 2 H2O + NADP(+) + divinyl protochlorophyllide a ⇌ H(+) + dioxygen + NADPH + 131-oxo-magnesium-protoporphyrin IX 13-monomethyl ester | intracellular | 1.14.13.81 | OT_ostta15g02680 [Ot15g02810] | -
magnesium-protoporphyrin-IX 13-monomethyl ester,NADPH:oxygen oxidoreductase (hydroxylating) | 2 H2O + NADP(+) + 131-oxo-magnesium-protoporphyrin IX 13-monomethyl ester ⇌ H(+) + dioxygen + NADPH + 131-hydroxy-magnesium-protoporphyrin IX 13-monomethyl ester | intracellular | 1.14.13.81 | OT_ostta15g02680 [Ot15g02810] | -
magnesium-protoporphyrin-IX 13-monomethyl ester,NADPH:oxygen oxidoreductase (hydroxylating) | H2O + NADP(+) + 131-hydroxy-magnesium-protoporphyrin IX 13-monomethyl ester ⇌ H(+) + dioxygen + NADPH + magnesium-protoporphyrin IX 13-monomethyl ester | intracellular | 1.14.13.81 | OT_ostta15g02680 [Ot15g02810] | -
S-adenosyl-L-methionine:magnesium-protoporphyrin-IX O-methyltransferase | S-adenosyl-L-homocysteine + magnesium-protoporphyrin IX 13-monomethyl ester ⇌ S-adenosyl-L-methionine + Mg-protoporphyrin | intracellular | 2.1.1.11 | OT_ostta07g02590 [Ot07g02420] | -
coproporphyrinogen-III:S-adenosyl-L-methionine oxidoreductase(decarboxylating) | 2 CO(2) + 2 5'-deoxyadenosine + protoporphyrinogen(2-) + 2 L-methionine zwitterion ⇌ 2 S-adenosyl-L-methionine + coproporphyrinogen III(4-) | intracellular | 1.3.99.22 | OT_ostta01g01160 [Ot01g01180] or OT_ostta03g03160 [Ot03g03170] | -
Coproporphyrinogen:oxygen oxidoreductase(decarboxylating) | 2 H(+) + dioxygen + coproporphyrinogen III(4-) ⇌ 2 CO(2) + 2 H2O + protoporphyrinogen(2-) | intracellular | 1.3.3.3 | OT_ostta03g03160 [Ot03g03170] or OT_ostta01g01160 [Ot01g01180] | -
Uroporphyrinogen-III carboxy-lyase | 4 H(+) + uroporphyrinogen III(8-) ⇌ 4 CO(2) + coproporphyrinogen III(4-) | intracellular | 4.1.1.37 | OT_ostta05g01070 [Ot05g01080] or OT_ostta12g02460 [Ot12g02500] or OT_ostta17g00130 [Ot17g00180] | -
Uroporphyrinogen I carboxy-lyase | 4 H(+) + uroporphyrinogen I ⇌ 4 CO(2) + coproporphyrinogen I | intracellular | 4.1.1.37 | OT_ostta05g01070 [Ot05g01080] or OT_ostta12g02460 [Ot12g02500] or OT_ostta17g00130 [Ot17g00180] | -
protoporphyrinogen-IX:oxygen oxidoreductase | 3 hydrogen peroxide + Protoporphyrin ⇌ protoporphyrinogen(2-) + 3 dioxygen | intracellular | 1.3.3.4 | OT_ostta06g03370 [Ot06g03600] | -
Fe(II):oxygen oxidoreductase | 4 H(+) + 4 Fe(2+) + dioxygen ⇌ 4 Fe(3+) + 2 H2O | intracellular | 1.16.3.1 | OT_ostta02g03400 [Ot02g05790] | -
Hemoglobin:oxygen oxidoreductase (alpha-methylene-oxydizing, hydroxylating) | Fe(3+) + 3 H2O + carbon monoxide(1+) + biliverdin(2-) + FAD + globin ⇌ FADH2 + 3 dioxygen + hemoglobin | intracellular | 1.14.99.3 | OT_ostta18g01610 [Ot18g01720] | -
chlorophyllide-a,NADPH:oxygen 7(1)-oxidoreductase (hydroxylating) | H2O + NADP(+) + 71-hydroxychlorophyllide a ⇌ H(+) + dioxygen + NADPH + chlorophyllide a | intracellular | 1.14.13.122 | OT_ostta12g01390 [Ot12g01450] | -
Chlorophyllide-a:NADP+ 7,8-oxidoreductase | H(+) + NADPH + monovinyl protochlorophyllide a ⇌ NADP(+) + chlorophyllide a | intracellular | 1.3.1.33 | OT_ostta07g01740 [Ot07g01640] | -
ATP-dependent ferredoxin:protochlorophyllide-a 7,8-oxidoreductase | reduced ferredoxin + 2 ATP + chlorophyllide a ⇌ oxidized ferredoxin + 2 ADP + 2 phosphate + monovinyl protochlorophyllide a | intracellular | 1.3.7.7 | OT_ostta07g01740 [Ot07g01640] | -
chlorophyllide-a:NADP+ 7,8-oxidoreductase | H(+) + NADPH + divinyl protochlorophyllide a ⇌ Divinyl chlorophyllide a + NADP(+) | intracellular | 1.3.1.33 | OT_ostta07g01740 [Ot07g01640] | -
7(1)-hydroxychlorophyllide-a,NADPH:oxygen 7(1)-oxidoreductase | H(+) + 2 H2O + NADP(+) + chlorophyllide b ⇌ H(+) + dioxygen + NADPH + 71-hydroxychlorophyllide a | intracellular | 1.14.13.122 | OT_ostta12g01390 [Ot12g01450] | -
7(1)-hydroxychlorophyllide-a:NAD+ oxidoreductase | H(+) + NADH(2-) + chlorophyllide b ⇌ NAD(+) + 71-hydroxychlorophyllide a | intracellular | 1.1.1.294 | OT_ostta01g02870 [Ot01g02900] | -
7(1)-hydroxychlorophyllide-a:NADP+ oxidoreductase | H(+) + NADPH + chlorophyllide b ⇌ NADP(+) + 71-hydroxychlorophyllide a | intracellular | 1.1.1.294 | OT_ostta01g02870 [Ot01g02900] | -
7(1)-hydroxychlorophyll-a:NADP+ oxidoreductase | H(+) + chlorophyll b + NADPH ⇌ 71-hydroxychlorophyll a + NADP(+) | intracellular | 1.1.1.294 | OT_ostta01g02870 [Ot01g02900] | -
7(1)-hydroxychlorophyll-a:NAD+ oxidoreductase | H(+) + NADH(2-) + chlorophyll b ⇌ 71-hydroxychlorophyll a + NAD(+) | intracellular | 1.1.1.294 | OT_ostta01g02870 [Ot01g02900] | -
R09058 | 3 H(+) + H(+) + Geranylgeranyl diphosphate + 3 NADPH + Bacteriochlorophyllide a ⇌ diphosphate(3-) + bacteriochlorophyll a + 3 NADP(+) | intracellular | - | OT_ostta02g02510 [Ot02g04630] | -
R09057 | 3 H(+) + Bacteriochlorophyllide b + Geranylgeranyl diphosphate + 3 NADPH ⇌ diphosphate(3-) + 3 NADP(+) + Bacterio-chlorophyll b | intracellular | - | OT_ostta02g02510 [Ot02g04630] | -
protoporphyrinogen IX:menaquinone oxidoreductase | Protoporphyrin + 3 Menaquinol ⇌ protoporphyrinogen(2-) + 3 Menaquinone | intracellular | 1.3.5.3 | OT_ostta06g03370 [Ot06g03600] | -
Magnesium-protoporphyrin IX chelatase | H2O + ATP + Mg(2+) + Protoporphyrin ⇌ 3 H(+) + ADP + phosphate + Mg-protoporphyrin | intracellular | 6.6.1.1 | OT_ostta02g02380 [Ot02g04440] or OT_ostta04g02090 [Ot04g02230] or OT_ostta05g01030 [Ot05g01030] or OT_ostta05g04960 [Ot05g05120] or OT_ostta15g01270 [Ot15g01280] | -
R06268 | H2O + an oxidized electron acceptor + magnesium-protoporphyrin IX 13-monomethyl ester ⇌ AH2 + 131-hydroxy-magnesium-protoporphyrin IX 13-monomethyl ester | intracellular | - | OT_ostta15g02680 [Ot15g02810] | -
R06269 | AH2 + 131-oxo-magnesium-protoporphyrin IX 13-monomethyl ester ⇌ an oxidized electron acceptor + 131-hydroxy-magnesium-protoporphyrin IX 13-monomethyl ester | intracellular | - | OT_ostta15g02680 [Ot15g02810] | -
R06270 | AH2 + divinyl protochlorophyllide a ⇌ an oxidized electron acceptor + 131-oxo-magnesium-protoporphyrin IX 13-monomethyl ester | intracellular | - | OT_ostta15g02680 [Ot15g02810] | -
protoheme ferro-lyase (protoporphyrin-forming) | 2 H(+) + heme b ⇌ Fe(2+) + Protoporphyrin | intracellular | 4.99.1.1 | OT_ostta11g02670 [Ot11g02860] | -
porphobilinogen:(4-[2-carboxyethyl]-3-[carboxymethyl]pyrrol-2-yl)methyltransferase (hydrolysing) | H2O + 4 porphobilinogen(1-) ⇌ 4 NH4(+) + preuroporphyrinogen(8-) | intracellular | 2.5.1.61, 4.2.1.24, 4.3.1.8 | OT_ostta05g01230 [Ot05g01220] | -
5-aminolevulinate hydro-lyase (adding 5-aminolevulinate and cyclizing; porphobilinogen-forming) | H(+) + 2 H2O + porphobilinogen(1-) ⇌ 2 5-aminolevulinate | intracellular | 4.2.1.24 | OT_ostta01g02390 [Ot01g02360] | -

Subsystem: Porphyrin and chlorophyll metabolism